Organism: Solanum lycopersicum
Source: MapMan bin assignment (PLAZA 5.0)

Genes assigned to this bin (1):
- LOC101252252 (protein RST1)

MapMan bin: RNA processing > RNA surveillance > exosome complex > associated co-factor activities > regulatory cofactor (RST1)
Identifier: 16.4.1.2.7
Parent bin: RNA processing > RNA surveillance > exosome complex > associated co-factor activities
